L-phenylalanine biosynthesis II in Chordaria linearis
Subsystem of phaeogem Chordaria linearis, a genome-scale metabolic model of Chordaria linearis. It holds 4 reactions and 4 genes.

- H+ + L-arogenate → CO2 + H2O + L-phenylalanine in the cytosol. L-Arogenate hydro-lyase (decarboxylating), encoded by (C_linearis_contig7_14528_1) or (C_linearis_contig49_11341_1).
- chorismate ⇌ prephenate in the cytosol. Chorismate pyruvatemutase, encoded by C_linearis_contig27_6954_1.
- L-arogenate + oxaloacetate ⇌ prephenate + L-aspartate in the cytosol. L-Aspartate:2-oxoglutarate aminotransferase, encoded by C_linearis_contig60_13254_1.
- L-arogenate + 2-oxoglutarate ⇌ prephenate + L-glutamate in the cytosol. L-arogenate:2-oxoglutarate aminotransferase, encoded by C_linearis_contig60_13254_1.